A KEGG organism pathway
Organism: Oceaniferula spumae (Prokaryotes > Bacteria > Verrucomicrobiota > Oceaniferula)
The steps and any description are KEGG's general ones. This genome's genes are matched to them by orthology.

[Reaction sequence 1]
1) L-Glutamate => L-Glutamyl 5-phosphate. ATP + L-Glutamate <=> ADP + L-Glutamyl 5-phosphate (R00239, EC 2.7.2.11). Catalysed by glutamate 5-kinase: NT6N_21630, NT6N_39480.
2) L-Glutamyl 5-phosphate => L-Glutamate 5-semialdehyde. L-Glutamate 5-semialdehyde + Orthophosphate + NADP+ <=> L-Glutamyl 5-phosphate + NADPH + H+ (R03313, EC 1.2.1.41). Catalysed by glutamate-5-semialdehyde dehydrogenase: proA (NT6N_04910).
3) L-Glutamate 5-semialdehyde <=> (S)-1-Pyrroline-5-carboxylate. L-Glutamate 5-semialdehyde <=> (S)-1-Pyrroline-5-carboxylate + H2O (R03314). Non-enzymatic.
4) (S)-1-Pyrroline-5-carboxylate <=> L-Proline. L-Proline + NADP+ <=> (S)-1-Pyrroline-5-carboxylate + NADPH + H+ (R01251, EC 1.5.1.2). Catalysed by pyrroline-5-carboxylate reductase: NT6N_06640.

[Reaction sequence 2]
1) L-Proline => (S)-1-Pyrroline-5-carboxylate. L-Proline + Quinone <=> (S)-1-Pyrroline-5-carboxylate + Hydroquinone (R01253, EC 1.5.5.2). Catalysed by RHH-type transcriptional regulator, proline utilization regulon repressor / proline dehydrogenase / delta 1-pyrroline-5-carboxylate dehydrogenase: putA (NT6N_36240).
2) (S)-1-Pyrroline-5-carboxylate <=> L-Glutamate 5-semialdehyde. L-Glutamate 5-semialdehyde <=> (S)-1-Pyrroline-5-carboxylate + H2O (R03314). Non-enzymatic.
3) L-Glutamate 5-semialdehyde => L-Glutamate. L-Glutamate 5-semialdehyde + NADP+ + H2O <=> L-Glutamate + NADPH + H+ (R13148, EC 1.2.1.88). Catalysed by RHH-type transcriptional regulator, proline utilization regulon repressor / proline dehydrogenase / delta 1-pyrroline-5-carboxylate dehydrogenase: putA.

[Reaction sequence 3 (genes listed for only part of it)]
1) L-Arginine => Agmatine. L-Arginine <=> Agmatine + CO2 (R00566, EC 4.1.1.19). Catalysed by arginine decarboxylase: speA (NT6N_14880).
2) Agmatine => Putrescine. Reaction R01157. No gene is listed for this step.
3) New starting compound: S-Adenosyl-L-methionine => S-Adenosylmethioninamine. S-Adenosyl-L-methionine + H+ <=> S-Adenosylmethioninamine + CO2 (R00178, EC 4.1.1.50). Catalysed by S-adenosylmethionine decarboxylase: NT6N_32170.
4) S-Adenosylmethioninamine + Putrescine => Spermidine. S-Adenosylmethioninamine + Putrescine <=> 5'-Methylthioadenosine + Spermidine (R01920, EC 2.5.1.16). Catalysed by spermidine synthase: speE1 (NT6N_32220).

[Further reactions]
  N4-Acetylaminobutanal => 4-Acetamidobutanoate. N4-Acetylaminobutanal + NAD+ + H2O <=> 4-Acetamidobutanoate + NADH + H+ (R05050, EC 1.2.1.3). Catalysed by aldehyde dehydrogenase (NAD+): NT6N_05340, NT6N_14570.
  (S)-1-Pyrroline-5-carboxylate <=> L-Proline. L-Proline + NAD+ <=> (S)-1-Pyrroline-5-carboxylate + NADH + H+ (R01248, EC 1.5.1.2). Catalysed by pyrroline-5-carboxylate reductase: NT6N_06640.
  4-Aminobutyraldehyde => 4-Aminobutanoate. 4-Aminobutyraldehyde + NADP+ + H2O <=> 4-Aminobutanoate + NADPH + H+ (R01986, EC 1.2.1.3). Catalysed by aldehyde dehydrogenase (NAD+): NT6N_05340, NT6N_14570.
  4-Aminobutyraldehyde => 4-Aminobutanoate. 4-Aminobutyraldehyde + NAD+ + H2O <=> 4-Aminobutanoate + NADH + H+ (R02549, EC 1.2.1.3). Catalysed by aldehyde dehydrogenase (NAD+): NT6N_05340, NT6N_14570.
  Agmatine => N1-[(S)-3-amino-3-carboxypropyl]agmatine. N1-[(S)-3-amino-3-carboxypropyl]agmatine + NADP+ + H2O <=> Agmatine + L-Aspartate 4-semialdehyde + NADPH + H+ (R13291, EC 1.5.1.55). Catalysed by carboxyaminopropylagmatine dehydrogenase: lys1 (NT6N_14890).
  N1-[(S)-3-amino-3-carboxypropyl]agmatine => N1-(3-Aminopropyl)agmatine. N1-[(S)-3-amino-3-carboxypropyl]agmatine <=> N1-(3-Aminopropyl)agmatine + CO2 (R13284, EC 4.1.1.127). Catalysed by carboxyaminopropylagmatine decarboxylase: NT6N_14900.
  N1-(3-Aminopropyl)agmatine => Urea + Spermidine. N1-(3-Aminopropyl)agmatine + H2O <=> Spermidine + Urea (R10347, EC 3.5.3.24). Catalysed by N1-aminopropylagmatine ureohydrolase: NT6N_14910.
  Creatinine <=> Creatine. Creatinine + H2O <=> Creatine (R01884, EC 3.5.2.10). Catalysed by creatinine amidohydrolase: NT6N_35910.
  L-Glutamate 5-semialdehyde => L-Glutamate. L-Glutamate 5-semialdehyde + NAD+ + H2O <=> L-Glutamate + NADH + H+ (R00245, EC 1.2.1.88). Catalysed by RHH-type transcriptional regulator, proline utilization regulon repressor / proline dehydrogenase / delta 1-pyrroline-5-carboxylate dehydrogenase: putA.
  (S)-1-Pyrroline-5-carboxylate => L-Glutamate. (S)-1-Pyrroline-5-carboxylate + NAD+ + 2 H2O <=> L-Glutamate + NADH + H+ (R00707, EC 1.2.1.88). Catalysed by RHH-type transcriptional regulator, proline utilization regulon repressor / proline dehydrogenase / delta 1-pyrroline-5-carboxylate dehydrogenase: putA.
  L-1-Pyrroline-3-hydroxy-5-carboxylate => Hydroxyproline. Hydroxyproline + NAD+ <=> L-1-Pyrroline-3-hydroxy-5-carboxylate + NADH + H+ (R03291, EC 1.5.1.2). Catalysed by pyrroline-5-carboxylate reductase: NT6N_06640.
  L-1-Pyrroline-3-hydroxy-5-carboxylate => Hydroxyproline. Hydroxyproline + NADP+ <=> L-1-Pyrroline-3-hydroxy-5-carboxylate + NADPH + H+ (R03293, EC 1.5.1.2). Catalysed by pyrroline-5-carboxylate reductase: NT6N_06640.
  L-4-Hydroxyglutamate semialdehyde => L-erythro-4-Hydroxyglutamate. L-erythro-4-Hydroxyglutamate + NADH + H+ <=> L-4-Hydroxyglutamate semialdehyde + NAD+ + H2O (R05051, EC 1.2.1.88). Catalysed by RHH-type transcriptional regulator, proline utilization regulon repressor / proline dehydrogenase / delta 1-pyrroline-5-carboxylate dehydrogenase: putA.
  L-erythro-4-Hydroxyglutamate => (4R)-4-Hydroxy-2-oxoglutarate. L-erythro-4-Hydroxyglutamate + 2-Oxoglutarate <=> (4R)-4-Hydroxy-2-oxoglutarate + L-Glutamate (R05052, EC 2.6.1.1). Catalysed by aspartate aminotransferase: aspC (NT6N_27070).
  L-1-Pyrroline-3-hydroxy-5-carboxylate => L-erythro-4-Hydroxyglutamate. L-1-Pyrroline-3-hydroxy-5-carboxylate + NAD+ + 2 H2O <=> L-erythro-4-Hydroxyglutamate + NADH + H+ (R04444, EC 1.2.1.88). Catalysed by RHH-type transcriptional regulator, proline utilization regulon repressor / proline dehydrogenase / delta 1-pyrroline-5-carboxylate dehydrogenase: putA.
  L-1-Pyrroline-3-hydroxy-5-carboxylate => L-erythro-4-Hydroxyglutamate. L-1-Pyrroline-3-hydroxy-5-carboxylate + NADP+ + 2 H2O <=> L-erythro-4-Hydroxyglutamate + NADPH + H+ (R04445, EC 1.2.1.88). Catalysed by RHH-type transcriptional regulator, proline utilization regulon repressor / proline dehydrogenase / delta 1-pyrroline-5-carboxylate dehydrogenase: putA.

The pathway described above: Arginine and proline metabolism - Oceaniferula spumae
KEGG pathway osu00330
Class: Metabolism > Amino acid metabolism

[Modules complete in this genome]
  Proline biosynthesis, glutamate => proline (M00015)
  Proline degradation, proline => glutamate (M00970)
